Peptidoglycan recycling in Ideonella livida

Class: Cell wall biogenesis. Proteins placed by automatic annotation (unreviewed entries).

Member: anhydro-N-acetylmuramic acid kinase (EC 2.7.1.170). Genes: anmK (G3A44_15710, A0A7C9PIB5)
  1,6-anhydro-N-acetyl-beta-muramate + ATP + H2O = N-acetyl-D-muramate 6-phosphate + ADP + H(+) [RHEA:24952]
Member: UDP-N-acetylmuramate L-alanyl-gamma-D-glutamyl-meso-2,6-diaminoheptanedioate ligase (EC 6.3.2.45). Genes: mpl (G3A44_18920, A0A7C9PJJ4)
  UDP-N-acetyl-alpha-D-muramate + L-alanyl-gamma-D-glutamyl-meso-2,6-diaminopimelate + ATP = UDP-N-acetyl-alpha-D-muramoyl-L-alanyl-gamma-D-glutamyl-meso-2,6-diaminopimelate + ADP + phosphate + H(+) [RHEA:29563]
Other members. Genes: nagZ (G3A44_10415, A0A7C9TJ96)
